EMBL GEMs Propionivibrio dicarboxylicus DSM 5885: genome-scale metabolic model of Propionivibrio dicarboxylicus DSM 5885
Built automatically with CarveMe from the RefSeq genome (Machado et al. 2018, PMID 30192979).

The model has 2003 reactions, 1414 metabolites and 934 genes. Metabolites by compartment: cytosol 861, periplasm 318, extracellular space 235.
The model file names no subsystems; reactions are grouped by the subsystem or pathway that their identifiers have in BiGG, VMH, KEGG or MetaCyc, so a group may be only a fragment of its pathway.

Subsystems (reactions, genes):
- Exchange and demand reactions: 231, 0
- Transport, Outer Membrane Porin: 187, 7
- Transport, Inner Membrane: 187, 98
- Glycerophospholipid metabolism: 181, 20
- Cofactor and Prosthetic Group Biosynthesis: 135, 127
- Cell Envelope Biosynthesis: 118, 48
- Alternate Carbon Metabolism: 114, 115
- Nucleotide Salvage Pathway: 94, 57
- Transport: 65, 72
- Lipopolysaccharide Biosynthesis / Recycling: 61, 39
- Membrane Lipid Metabolism: 47, 14
- Inorganic Ion Transport and Metabolism: 40, 24
- Transport, extracellular: 34, 16
- Transport, Outer Membrane: 33, 11
- Arginine and proline metabolism: 28, 31
- Murein Recycling: 28, 20
- Oxidative Phosphorylation: 26, 35
- Tyrosine, Tryptophan, and Phenylalanine Metabolism: 25, 32
- Purine and Pyrimidine Biosynthesis: 22, 25
- Glycolysis / Gluconeogenesis: 21, 32
- Valine, leucine, and isoleucine metabolism: 15, 20
- Reactions with no subsystem: 15, 15
- Folate Metabolism: 14, 14
- Murein Biosynthesis: 13, 8
- Cysteine Metabolism: 11, 19
- Histidine metabolism: 11, 13
- Threonine and Lysine Metabolism: 11, 17
- Glycine and Serine Metabolism: 11, 20
- Pentose phosphate pathway: 11, 19
- PHAs Metabolism: 10, 1
- Pyruvate metabolism: 10, 13
- Citric Acid Cycle: 10, 15
- Nitrogen metabolism: 9, 16
- Methionine Metabolism: 9, 11
- Alanine and Aspartate Metabolism: 8, 15
- 4 hydroxyphenylacetate catabolism: 6, 5
- Central Metabolism: 6, 5
- Amino Acid Metabolism: 5, 5
- Methylglyoxal Metabolism: 5, 6
- Carbohydrates and related molecules: 5, 3
- Anaplerotic Reactions: 5, 4
- Vitamins and Cofactor Biosynthesis: 4, 4
- Nucleotides: 4, 4
- Glutamate metabolism: 4, 4
- Glyoxylate Metabolism: 4, 5
- Glycine, serine, alanine, and threonine metabolism: 4, 5
- NAD Metabolism: 4, 2
- Aromatic Acid Breakdown: 3, 7
- Butanoate metabolism: 3, 2
- Lysine biosynthesis: 3, 2
- Membrane bioenergetics: 3, 1
- Terpenoid backbone biosynthesis: 3, 2
- Fructose and mannose metabolism: 3, 4
- Putative Transporters: 3, 2
- TCA cycle: 3, 3
- 1 2 Propanediol Catabolism: 2, 1
- Purine synthesis: 2, 1
- Glycerolipid metabolism: 2, 4
- Tryptophan metabolism: 2, 4
- Sulfur metabolism: 2, 1
- Alternate Carbon and Nitrogen source, Amines and Polyamines Metabolism: 2, 0
- Aromatic Compound degradation: 2, 0
- cyanophycin metabolism: 2, 1
- Pyrimidine metabolism: 2, 2
- Folate biosynthesis: 2, 1
- Pyrimidine catabolism: 2, 2
- Riboflavin metabolism: 2, 2
- Lysine metabolism: 2, 1
- Fatty Acid Metabolism: 2, 0
- Glyoxylate and dicarboxylate metabolism: 2, 1
- Tyrosine metabolism: 2, 3
- Energy Metabolism: 2, 3
- Biomass and maintenance functions: 2, 3
- Gluconeogenesis: 2, 2
- Respiration: 2, 2
- Benzoate degradation: 1, 1
- Aminosugars metabolism: 1, 0
- Nucleotides and nucleic acids: 1, 0
- IMP Biosynthesis: 1, 1
- Stickland Reaction: 1, 1
- beta-Alanine metabolism: 1, 0
- Cellulose Metabolism: 1, 0
- Other Amino Acid Metabolism: 1, 1
- Other function: 1, 1
- Transport, ABC system: 1, 0
- Nucleotide Metabolism: 1, 1
- Purine metabolism: 1, 0
- Phenylacetyl-CoA pathway: 1, 0
- Tetrahydrobiopterin: 1, 1
- Methane metabolism: 1, 3
- Respiratory chain: 1, 2
- Calvin cycle/Pentose phosphate pathway: 1, 1
- Glutathione metabolism: 1, 0
- Polyprenyl Metabolism: 1, 1
- Nicotinate and nicotinamide metabolism: 1, 1
- Nitrite metabolism: 1, 1
- Arabinogalactan biosynthesis: 1, 0
- Phenylalanine metabolism: 1, 0
- Homogentisate Pathway: 1, 0
- Vitamin B6 metabolism: 1, 1
- Pyridoxine Metabolism: 1, 0
- Alternate Carbon source: 1, 0
- Pentose and glucuronate interconversions: 1, 1
- Secondary transporters: 1, 0
- Alanine, aspartate and glutamate metabolism: 1, 1
- SUCC transport: 1, 1
- FUM transport: 1, 2
- Phosphate and sulfur: 1, 0
- Sulfur Cysteine and methionine metabolism: 1, 0
- Cofactor and Prosthetic Group Metabolism: 1, 5
- ATP-driven transport: 1, 10
- Nucleotide interconversion: 1, 0
- Thiamine metabolism: 1, 0

Biomass reaction Biomass reaction: 0.000215957 10-Formyltetrahydrofolate + 0.497466 L-Alanine + 0.000215957 S-Adenosyl-L-methionine + 0.286451 L-Arginine + 0.233442 L-Asparagine + 0.233442 L-Aspartate + 52.4155 ATP + 0.00504062 Calcium + 0.00504062 Chloride + 0.000557809 Coenzyme A + 9.68419e-05 Co2+ + 0.129292 CTP + 0.000686609 Cu2+ + 0.0886878 L-Cysteine + 0.0253397 DATP + 0.0261638 DCTP + 0.0261638 DGTP + 0.0253397 DTTP + 0.000215957 Flavin adenine dinucleotide oxidized + 0.00650293 Fe2+ + 0.00756142 Fe3+ + 0.254849 L-Glutamine + 0.254849 L-Glutamate + 0.59329 Glycine + 0.208303 GTP + 47.0666 H2O + 0.0917461 L-Histidine + 0.281354 L-Isoleucine + 0.189029 Potassium + 0.436303 L-Leucine + 0.332324 L-Lysine + 0.148832 L-Methionine + 0.00840103 Magnesium + 0.000215957 5,10-Methylenetetrahydrofolate + 0.000669178 Mn2+ + 9.68419e-05 Menaquinol 8 + 0.00177318 Nicotinamide adenine dinucleotide + 0.000432883 Nicotinamide adenine dinucleotide phosphate + 0.179414 L-Phenylalanine + 0.214074 L-Proline + 0.000215957 Pyridoxal 5'-phosphate + 0.000215957 Riboflavin + 0.208977 L-Serine + 0.004201 Sulfate + 0.000215957 5,6,7,8-Tetrahydrofolate + 0.000215957 Thiamine diphosphate + 0.245675 L-Threonine + 0.0550478 L-Tryptophan + 0.133541 L-Tyrosine + 0.0968419 Undecaprenyl-diphospho-N-acetylmuramoyl-(N-acetylglucosamine)-L-ala-D-glu-meso-2,6-diaminopimeloyl-D-ala-D-ala + 0.139553 UTP + 0.409798 L-Valine + 0.000330231 Zinc => 52.2462 ADP + 52.2462 H+ + 52.242 Phosphate + 0.749462 Diphosphate